Tetrahydrofolate biosynthesis in Flavipsychrobacter stenotrophus

Class: Cofactor biosynthesis. Proteins placed by automatic annotation (unreviewed entries).

Sub-pathway: 5,6,7,8-tetrahydrofolate from 7,8-dihydrofolate
Step 1 of 1: dihydrofolate reductase (EC 1.5.1.3). Genes: CJD36_010365 (A0A2S7STX1)
  (6S)-5,6,7,8-tetrahydrofolate + NADP(+) = 7,8-dihydrofolate + NADPH + H(+) [RHEA:15009]

Not placed at a step:
Other members. Genes: folK (CJD36_020830, A0A2S7SR42)
